Purine nucleoside salvage in Otus sunia

Class: Purine metabolism. Proteins placed by automatic annotation (unreviewed entries).

Member: purine-nucleoside phosphorylase (EC 2.4.2.1). Genes: ENSOSUG00000000804.1 (A0A8C8A6V3)
  inosine + phosphate = alpha-D-ribose 1-phosphate + hypoxanthine [RHEA:27646]
  guanosine + phosphate = alpha-D-ribose 1-phosphate + guanine [RHEA:13233]
  2'-deoxyinosine + phosphate = 2-deoxy-alpha-D-ribose 1-phosphate + hypoxanthine [RHEA:27750]
  2'-deoxyguanosine + phosphate = 2-deoxy-alpha-D-ribose 1-phosphate + guanine [RHEA:27738]
